TYW3: predicted functional interactions
Reactome functional interaction network. Organism: Homo sapiens.

TYW3 has a predicted functional interaction (classifier score) with CDKAL1 (0.91), PUS7 (0.91).